# Steroid biosynthesis - Quillaja saponaria (soapbark tree)
KEGG pathway qsa00100
Organism: Quillaja saponaria (soapbark tree) (Eukaryotes > Plants > Eudicots > Quillaja family)
Derived from the reference map by orthology, which does not show that the pathway is active here.
Class: Metabolism > Lipid metabolism

## Phytosterol biosynthesis, squalene 2,3-epoxide => campesterol/sitosterol (module M00917, complete in this genome)
Step 1: (S)-2,3-Epoxysqualene <=> Cycloartenol (R03200, EC 5.4.99.8). Catalysed by cycloartenol synthase: O6P43_017848, O6P43_003873, O6P43_003874.
Step 2: Cycloartenol => 24-Methylidenecycloartanol. Cycloartenol + S-Adenosyl-L-methionine <=> 24-Methylidenecycloartanol + S-Adenosyl-L-homocysteine (R07481, EC 2.1.1.41). Catalysed by sterol 24-C-methyltransferase: O6P43_029576, O6P43_006507.
Step 3: 24-Methylidenecycloartanol => 3beta-Hydroxy-4beta,14alpha-dimethyl-9beta,19-cyclo-5alpha-ergost-24(24(1))-en-4alpha-carboxylate. 24-Methylidenecycloartanol + 6 Ferrocytochrome b5 + 3 Oxygen + 6 H+ <=> 3beta-Hydroxy-4beta,14alpha-dimethyl-9beta,19-cyclo-5alpha-ergost-24(24(1))-en-4alpha-carboxylate + 6 Ferricytochrome b5 + 4 H2O (R12377, EC 1.14.18.10). Catalysed by plant 4,4-dimethylsterol C-4alpha-methyl-monooxygenase: O6P43_034150, O6P43_024284.
Step 4: 3beta-Hydroxy-4beta,14alpha-dimethyl-9beta,19-cyclo-5alpha-ergost-24(24(1))-en-4alpha-carboxylate => Cycloeucalenone. 3beta-Hydroxy-4beta,14alpha-dimethyl-9beta,19-cyclo-5alpha-ergost-24(24(1))-en-4alpha-carboxylate + NAD+ <=> Cycloeucalenone + NADH + CO2 + H+ (R12371, EC 1.1.1.418). Catalysed by plant 3beta-hydroxysteroid-4alpha-carboxylate 3-dehydrogenase: O6P43_028093, O6P43_019160, O6P43_015823.
Step 5: Cycloeucalenone => Cycloeucalenol. Reaction R12399. No gene is listed for this step.
Step 6: Cycloeucalenol <=> Obtusifoliol (R03775, EC 5.5.1.9). Catalysed by cycloeucalenol cycloisomerase: O6P43_030741, O6P43_022565.
Step 7: Obtusifoliol => 4alpha-Methyl-5alpha-ergosta-8,14,24(28)-trien-3beta-ol. Obtusifoliol + 3 [Reduced NADPH---hemoprotein reductase] + 3 Oxygen <=> 4alpha-Methyl-5alpha-ergosta-8,14,24(28)-trien-3beta-ol + Formate + 3 [Oxidized NADPH---hemoprotein reductase] + 4 H2O (R05731, EC 1.14.14.154). Catalysed by sterol 14alpha-demethylase: O6P43_002528.
Step 8: 4alpha-Methyl-5alpha-ergosta-8,14,24(28)-trien-3beta-ol => 4alpha-Methylfecosterol. 4alpha-Methyl-5alpha-ergosta-8,14,24(28)-trien-3beta-ol + NADPH + H+ <=> 4alpha-Methylfecosterol + NADP+ (R07483, EC 1.3.1.70). Catalysed by Delta14-sterol reductase: O6P43_009516.
Step 9: 4alpha-Methylfecosterol <=> 24-Methylenelophenol (R07484, EC 5.3.3.5). Catalysed by cholestenol Delta-isomerase: O6P43_007968, O6P43_004065, O6P43_004066.
Step 10: 24-Methylenelophenol => 24-Ethylidenelophenol. S-Adenosyl-L-methionine + 24-Methylenelophenol <=> S-Adenosyl-L-homocysteine + 24-Ethylidenelophenol (R05776, EC 2.1.1.143). Catalysed by 24-methylenesterol C-methyltransferase: O6P43_016315, O6P43_018729, O6P43_011423.
Step 11: 24-Ethylidenelophenol => 4alpha-Carboxy-stigmasta-7,24(24(1))-dien-3beta-ol. 24-Ethylidenelophenol + 6 Ferrocytochrome b5 + 3 Oxygen + 6 H+ <=> 4alpha-Carboxy-stigmasta-7,24(24(1))-dien-3beta-ol + 6 Ferricytochrome b5 + 4 H2O (R12379, EC 1.14.18.11). Catalysed by plant 4alpha-monomethylsterol monooxygenase: O6P43_000166, O6P43_028181.
Step 12: 4alpha-Carboxy-stigmasta-7,24(24(1))-dien-3beta-ol => Avenastenone. 4alpha-Carboxy-stigmasta-7,24(24(1))-dien-3beta-ol + NAD+ <=> Avenastenone + NADH + CO2 + H+ (R12376, EC 1.1.1.418). Catalysed by plant 3beta-hydroxysteroid-4alpha-carboxylate 3-dehydrogenase: O6P43_028093, O6P43_019160, O6P43_015823.
Step 13: Avenastenone => Delta7-Avenasterol. Reaction R12401. No gene is listed for this step.
Step 14: Delta7-Avenasterol => 5-Dehydroavenasterol. Delta7-Avenasterol + 2 Ferrocytochrome b5 + Oxygen + 2 H+ <=> 5-Dehydroavenasterol + 2 Ferricytochrome b5 + 2 H2O (R07486, EC 1.14.19.20). Catalysed by Delta7-sterol 5-desaturase: O6P43_005628.
Step 15: 5-Dehydroavenasterol <=> Isofucosterol (R07487, EC 1.3.1.21). Catalysed by 7-dehydrocholesterol reductase: O6P43_028019.
Step 16: Isofucosterol => beta-Sitosterol. Isofucosterol + NADPH + H+ <=> beta-Sitosterol + NADP+ (R07488, EC 1.3.1.-). Catalysed by Delta24-sterol reductase: O6P43_026082, O6P43_032340.
Step 17: From the product of step 9: 24-Methylenelophenol => 3beta-Hydroxyergosta-7,24(24(1))-dien-4alpha-carboxylate. 24-Methylenelophenol + 6 Ferrocytochrome b5 + 3 Oxygen + 6 H+ <=> 3beta-Hydroxyergosta-7,24(24(1))-dien-4alpha-carboxylate + 6 Ferricytochrome b5 + 4 H2O (R12378, EC 1.14.18.11). Catalysed by plant 4alpha-monomethylsterol monooxygenase: O6P43_000166, O6P43_028181.
Step 18: 3beta-Hydroxyergosta-7,24(24(1))-dien-4alpha-carboxylate => Episterone. 3beta-Hydroxyergosta-7,24(24(1))-dien-4alpha-carboxylate + NAD+ <=> Episterone + NADH + CO2 + H+ (R12375, EC 1.1.1.418). Catalysed by plant 3beta-hydroxysteroid-4alpha-carboxylate 3-dehydrogenase: O6P43_028093, O6P43_019160, O6P43_015823.
Step 19: Episterone => Episterol. Reaction R12400. No gene is listed for this step.
Step 20: Episterol => 5-Dehydroepisterol. Episterol + 2 Ferrocytochrome b5 + Oxygen + 2 H+ <=> 5-Dehydroepisterol + 2 Ferricytochrome b5 + 2 H2O (R07491, EC 1.14.19.20). Catalysed by Delta7-sterol 5-desaturase: O6P43_005628.
Step 21: 5-Dehydroepisterol <=> 24-Methylenecholesterol (R07492, EC 1.3.1.21). Catalysed by 7-dehydrocholesterol reductase: O6P43_028019.
Step 22: 24-Methylenecholesterol => Campesterol. 24-Methylenecholesterol + NADPH + H+ <=> Campesterol + NADP+ (R07493, EC 1.3.1.-). Catalysed by Delta24-sterol reductase: O6P43_026082, O6P43_032340.

## Cholesterol biosynthesis, FPP => cholesterol (module M00101, partly present)
Step 1: trans,trans-Farnesyl diphosphate => Presqualene diphosphate. 2 trans,trans-Farnesyl diphosphate <=> Diphosphate + Presqualene diphosphate (R00702, EC 2.5.1.21). Catalysed by farnesyl-diphosphate farnesyltransferase: O6P43_002032, O6P43_002033, O6P43_011546.
Step 2: Presqualene diphosphate => Squalene. Presqualene diphosphate + NADPH + H+ <=> Diphosphate + Squalene + NADP+ (R02872, EC 2.5.1.21). Catalysed by farnesyl-diphosphate farnesyltransferase: O6P43_002032, O6P43_002033, O6P43_011546.
Step 3: Squalene => (S)-2,3-Epoxysqualene. Squalene + Oxygen + [Reduced NADPH---hemoprotein reductase] <=> (S)-2,3-Epoxysqualene + [Oxidized NADPH---hemoprotein reductase] + H2O (R02874, EC 1.14.14.17). Catalysed by squalene monooxygenase: O6P43_024512, O6P43_019048, O6P43_012478, O6P43_031707, O6P43_031709, O6P43_031742, O6P43_015949.
Step 4: (S)-2,3-Epoxysqualene => Lanosterol. Reaction R03199. No gene is listed for this step.
Step 5: Lanosterol => 4,4-Dimethyl-5alpha-cholesta-8,14,24-trien-3beta-ol. Lanosterol + 3 [Reduced NADPH---hemoprotein reductase] + 3 Oxygen <=> 4,4-Dimethyl-5alpha-cholesta-8,14,24-trien-3beta-ol + Formate + 3 [Oxidized NADPH---hemoprotein reductase] + 4 H2O (R05640, EC 1.14.14.154). Catalysed by sterol 14alpha-demethylase: O6P43_002528.
Step 6: 4,4-Dimethyl-5alpha-cholesta-8,14,24-trien-3beta-ol => 14-Demethyllanosterol. 14-Demethyllanosterol + NADP+ <=> 4,4-Dimethyl-5alpha-cholesta-8,14,24-trien-3beta-ol + NADPH + H+ (R05639, EC 1.3.1.70). Catalysed by Delta14-sterol reductase: O6P43_009516.
Step 7: 14-Demethyllanosterol => 4alpha-Methylzymosterol-4-carboxylate. Reaction R07509. No gene is listed for this step.
Step 8: 4alpha-Methylzymosterol-4-carboxylate => 3-Keto-4-methylzymosterol. Reaction R07494. No gene is listed for this step.
Step 9: 3-Keto-4-methylzymosterol => 4alpha-Methylzymosterol. Reaction R07495. No gene is listed for this step.
Step 10: 4alpha-Methylzymosterol => 4alpha-Carboxy-5alpha-cholesta-8,24-dien-3beta-ol. Reaction R12403. No gene is listed for this step.
Step 11: 4alpha-Carboxy-5alpha-cholesta-8,24-dien-3beta-ol => Zymosterone. Reaction R12404. No gene is listed for this step.
Step 12: Zymosterone => Zymosterol. Reaction R12405. No gene is listed for this step.
Step 13: Zymosterol <=> 5alpha-Cholest-8-en-3beta-ol. Zymosterol + NADPH + H+ <=> 5alpha-Cholest-8-en-3beta-ol + NADP+ (R07498, EC 1.3.1.72). Catalysed by Delta24-sterol reductase: O6P43_026082, O6P43_032340.
Step 14: 5alpha-Cholest-8-en-3beta-ol => Lathosterol. Lathosterol <=> 5alpha-Cholest-8-en-3beta-ol (R03353, EC 5.3.3.5). Catalysed by cholestenol Delta-isomerase: O6P43_007968, O6P43_004065, O6P43_004066.
Step 15: Lathosterol => 7-Dehydrocholesterol. Lathosterol + 2 Ferrocytochrome b5 + Oxygen + 2 H+ <=> 7-Dehydrocholesterol + 2 Ferricytochrome b5 + 2 H2O (R07215, EC 1.14.19.20). Catalysed by Delta7-sterol 5-desaturase: O6P43_005628.
Step 16: 7-Dehydrocholesterol => Cholesterol. Cholesterol + NAD+ <=> 7-Dehydrocholesterol + NADH + H+ (R01451, EC 1.3.1.21). Catalysed by 7-dehydrocholesterol reductase: O6P43_028019. Alternatively: Cholesterol + NADP+ <=> 7-Dehydrocholesterol + NADPH + H+ (R01456, EC 1.3.1.21). Catalysed by 7-dehydrocholesterol reductase: O6P43_028019.

## Further reactions
- Zymosterol => Fecosterol. S-Adenosyl-L-methionine + Zymosterol <=> S-Adenosyl-L-homocysteine + Fecosterol (R04427, EC 2.1.1.41). Catalysed by sterol 24-C-methyltransferase: O6P43_029576, O6P43_006507.
- beta-Sitosterol => Stigmasterol. beta-Sitosterol + NADPH + H+ + Oxygen <=> Stigmasterol + NADP+ + 2 H2O (R07489, EC 1.14.19.41). Catalysed by sterol 22-desaturase: O6P43_012958.
- Episterol => 5,7,24(28)-Ergostatrienol. Episterol + 2 Ferrocytochrome b5 + Oxygen + 2 H+ <=> 5,7,24(28)-Ergostatrienol + 2 Ferricytochrome b5 + 2 H2O (R07505). Catalysed by Delta7-sterol 5-desaturase: O6P43_005628.
- 24-Methylenecholesterol => 24-epi-Campesterol. 24-Methylenecholesterol + NADPH + H+ <=> 24-epi-Campesterol + NADP+ (R11096, EC 1.3.1.-). Catalysed by Delta24-sterol reductase: O6P43_026082, O6P43_032340.
- 24-epi-Campesterol => Brassicasterol. 24-epi-Campesterol + NADPH + H+ + Oxygen <=> Brassicasterol + NADP+ + 2 H2O (R11097, EC 1.14.19.41). Catalysed by sterol 22-desaturase: O6P43_012958.
- Lanosterol <=> 24,25-Dihydrolanosterol. Lanosterol + NADPH + H+ <=> 24,25-Dihydrolanosterol + NADP+ (R03689, EC 1.3.1.72). Catalysed by Delta24-sterol reductase: O6P43_026082, O6P43_032340.
- Lanosterol => 4,4-Dimethyl-5alpha-cholesta-8,14,24-trien-3beta-ol. Lanosterol + 6 Reduced ferredoxin + 6 H+ + 3 Oxygen <=> 4,4-Dimethyl-5alpha-cholesta-8,14,24-trien-3beta-ol + Formate + 6 Oxidized ferredoxin + 4 H2O (R12323, EC 1.14.15.36). Catalysed by sterol 14alpha-demethylase: O6P43_002528.
- 14-Demethyllanosterol <=> 4,4-Dimethyl-5alpha-cholesta-8-en-3beta-ol. 14-Demethyllanosterol + NADPH + H+ <=> 4,4-Dimethyl-5alpha-cholesta-8-en-3beta-ol + NADP+ (R07499, EC 1.3.1.72). Catalysed by Delta24-sterol reductase: O6P43_026082, O6P43_032340.
- Zymosterol <=> 5alpha-Cholesta-7,24-dien-3beta-ol (R04804, EC 5.3.3.5). Catalysed by cholestenol Delta-isomerase: O6P43_007968, O6P43_004065, O6P43_004066.
- 7-Dehydrodesmosterol <=> 7-Dehydrocholesterol. 7-Dehydrodesmosterol + NADPH + H+ <=> 7-Dehydrocholesterol + NADP+ (R07507, EC 1.3.1.72). Catalysed by Delta24-sterol reductase: O6P43_026082, O6P43_032340.
- Lathosterol <=> 5alpha-Cholesta-7,24-dien-3beta-ol. Lathosterol + NADP+ <=> 5alpha-Cholesta-7,24-dien-3beta-ol + NADPH + H+ (R05703, EC 1.3.1.72). Catalysed by Delta24-sterol reductase: O6P43_026082, O6P43_032340.
- Cholesterol <=> Desmosterol. Cholesterol + NADP+ <=> Desmosterol + H+ + NADPH (R01457, EC 1.3.1.72). Catalysed by Delta24-sterol reductase: O6P43_026082, O6P43_032340.
- Cholesterol ester => Cholesterol. Cholesterol ester + H2O <=> Cholesterol + Fatty acid (R01462, EC 3.1.1.13). Catalysed by lysosomal acid lipase/cholesteryl ester hydrolase: O6P43_020779, O6P43_031079, O6P43_014522, O6P43_014523; TAG lipase / steryl ester hydrolase / phospholipase A2 / LPA acyltransferase: O6P43_010095, O6P43_006440.

## Compounds on the reference map, across all species
Cholesterol; trans,trans-Farnesyl diphosphate; Squalene; (S)-2,3-Epoxysqualene; 7-Dehydrocholesterol; Lathosterol; Calcidiol; Calcitriol; Ergosterol; Lanosterol; beta-Sitosterol; Campesterol; Desmosterol; Cycloartenol; Obtusifoliol; Cycloeucalenol; Cholesterol ester; Presqualene diphosphate; 5alpha-Cholest-8-en-3beta-ol; Fecosterol; 4alpha-Methylzymosterol; 7-Dehydrodesmosterol; 14-Demethyllanosterol; 24,25-Dihydrolanosterol; Zymosterol; 5alpha-Cholesta-7,24-dien-3beta-ol; Ergosta-5,7,22,24(28)-tetraen-3beta-ol; Vitamin D2; Stigmasterol; Vitamin D3; Secalciferol; Brassicasterol; Isofucosterol; 24-Methylidenecycloartanol; 4,4-Dimethyl-5alpha-cholesta-8,14,24-trien-3beta-ol; 4alpha-Methyl-5alpha-ergosta-8,14,24(28)-trien-3beta-ol; 24-Methylenelophenol; 24-Ethylidenelophenol; 4alpha-Methylfecosterol; Episterol; 5-Dehydroepisterol; 24-Methylenecholesterol; Delta7-Avenasterol; 5-Dehydroavenasterol; 4alpha-Methylzymosterol-4-carboxylate; 3-Keto-4-methylzymosterol; 4,4-Dimethyl-5alpha-cholesta-8-en-3beta-ol; Calcitetrol; 24-epi-Campesterol; 4alpha-Carboxy-5alpha-cholesta-8,24-dien-3beta-ol; 3beta-Hydroxy-4beta,14alpha-dimethyl-9beta,19-cyclo-5alpha-ergost-24(24(1))-en-4alpha-carboxylate; 3beta-Hydroxyergosta-7,24(24(1))-dien-4alpha-carboxylate; 4alpha-Carboxy-stigmasta-7,24(24(1))-dien-3beta-ol; Cycloeucalenone; Episterone; Avenastenone; Zymosterone

## Modules complete in this genome
- Phytosterol biosynthesis, squalene 2,3-epoxide => campesterol/sitosterol (M00917)

## Related pathways
- Terpenoid backbone biosynthesis; Brassinosteroid biosynthesis
